Organism: Erysipelothrix piscisicarius. Proteins placed by automatic annotation (unreviewed entries).

Sub-pathway: FMN from riboflavin (ATP route)
Step 1 of 1: riboflavin kinase (EC 2.7.1.26); FAD synthase (EC 2.7.7.2). Genes: EEI45_05705 (A0A3Q8S7N0)
  riboflavin + ATP = FMN + ADP + H(+) [RHEA:14357]
  FMN + ATP + H(+) = FAD + diphosphate [RHEA:17237]

Pathway: FMN biosynthesis (cofactor biosynthesis) in Erysipelothrix piscisicarius.
